Glycerophospholipid metabolism in Gabonia massiliensis DSM 100571
Subsystem of AGORA2 Gabonia massiliensis DSM 100571, a genome-scale metabolic model of Gabonia massiliensis DSM 100571, version 2.01. It holds 110 reactions and 18 genes.
Reactions are grouped by the subsystem they have in other AGORA2 strains.

- 1-tetradecanoyl-sn-glycerol 3-phosphate + Myristoyl-ACP (n-C14:0ACP) -> acyl carrier protein + 1,2-ditetradecanoyl-sn-glycerol 3-phosphate in the cytoplasm. 1-tetradecanoyl-sn-glycerol 3-phosphate O-acyltransferase (n-C14:0) (EC 2.3.1.51), encoded by BN2628_RS03705.
- CTP + H+ + 1,2-ditetradecanoyl-sn-glycerol 3-phosphate -> CDP-1,2-ditetradecanoylglycerol + Diphosphate in the cytoplasm. CDP-diacylglycerol synthetase (n-C14:0) (EC 2.7.7.41), encoded by BN2628_RS00305.
- CDP-1,2-ditetradecanoylglycerol + L-serine -> CMP + H+ + phosphatidylserine (ditetradecanoyl, n-C14:0) in the cytoplasm. Phosphatidylserine syntase (n-C14:0) (EC 2.7.8.8), encoded by BN2628_RS15305.
- H+ + phosphatidylserine (ditetradecanoyl, n-C14:0) -> CO2 + phosphatidylethanolamine (ditetradecanoyl, n-C14:0) in the cytoplasm. Phosphatidylserine decarboxylase (n-C14:0) (EC 4.1.1.65), encoded by BN2628_RS15300.
- 1-octadec-11-enoyl-sn-glycerol 3-phosphate + cis-octadec-11-enoyl-[acyl-carrier protein] (n-C18:1) -> acyl carrier protein + 1,2-dioctadec-11-enoyl-sn-glycerol 3-phosphate in the cytoplasm. 1-octadec-7-enoyl-sn-glycerol 3-phosphate O-acyltransferase (n-C18:1) (EC 2.3.1.51), encoded by BN2628_RS03705.
- CTP + H+ + 1,2-dioctadec-11-enoyl-sn-glycerol 3-phosphate -> CDP-1,2-dioctadec-11-enoylglycerol + Diphosphate in the cytoplasm. CDP-diacylglycerol synthetase (n-C18:1) (EC 2.7.7.41), encoded by BN2628_RS00305.
- CDP-1,2-dioctadec-11-enoylglycerol + L-serine -> CMP + H+ + phosphatidylserine (dioctadec-11-enoyl, n-C18:1) in the cytoplasm. Phosphatidylserine syntase (n-C18:1) (EC 2.7.8.8), encoded by BN2628_RS15305.
- H+ + phosphatidylserine (dioctadec-11-enoyl, n-C18:1) -> CO2 + phosphatidylethanolamine (dioctadec-11-enoyl, n-C18:1) in the cytoplasm. Phosphatidylserine decarboxylase (n-C18:1) (EC 4.1.1.65), encoded by BN2628_RS15300.
- 1,2-Diacyl-sn-glycerol (didodecanoyl, n-C12:0) + ATP -> ADP + H+ + 1,2-didodecanoyl-sn-glycerol 3-phosphate in the cytoplasm. diacylglycerol kinase (n-C12:0) (EC 2.7.1.107), encoded by BN2628_RS12975.
- CTP + H+ + 1,2-didodecanoyl-sn-glycerol 3-phosphate -> CDP-1,2-didodecanoylglycerol + Diphosphate in the cytoplasm. CDP-diacylglycerol synthetase (n-C12:0) (EC 2.7.7.41), encoded by BN2628_RS00305.
- CDP-1,2-didodecanoylglycerol + L-serine -> CMP + H+ + phosphatidylserine (didodecanoyl, n-C12:0) in the cytoplasm. Phosphatidylserine syntase (n-C12:0) (EC 2.7.8.8), encoded by BN2628_RS15305.
- H+ + phosphatidylserine (didodecanoyl, n-C12:0) -> CO2 + phosphatidylethanolamine (didodecanoyl, n-C12:0) in the cytoplasm. Phosphatidylserine decarboxylase (n-C12:0) (EC 4.1.1.65), encoded by BN2628_RS15300.
- 1,2-Diacyl-sn-glycerol (ditetradecanoyl, n-C14:0) + ATP -> ADP + H+ + 1,2-ditetradecanoyl-sn-glycerol 3-phosphate in the cytoplasm. diacylglycerol kinase (n-C14:0) (EC 2.7.1.107), encoded by BN2628_RS12975.
- 1,2-Diacyl-sn-glycerol (ditetradec-7-enoyl, n-C14:1) + ATP -> ADP + H+ + 1,2-ditetradec-7-enoyl-sn-glycerol 3-phosphate in the cytoplasm. diacylglycerol kinase (n-C14:1) (EC 2.7.1.107), encoded by BN2628_RS12975.
- CTP + H+ + 1,2-ditetradec-7-enoyl-sn-glycerol 3-phosphate -> CDP-1,2-ditetradec-7-enoylglycerol + Diphosphate in the cytoplasm. CDP-diacylglycerol synthetase (n-C14:1) (EC 2.7.7.41), encoded by BN2628_RS00305.
- CDP-1,2-ditetradec-7-enoylglycerol + L-serine -> CMP + H+ + phosphatidylserine (ditetradec-7-enoyl, n-C14:1) in the cytoplasm. Phosphatidylserine syntase (n-C14:1) (EC 2.7.8.8), encoded by BN2628_RS15305.
- H+ + phosphatidylserine (ditetradec-7-enoyl, n-C14:1) -> CO2 + phosphatidylethanolamine (ditetradec-7-enoyl, n-C14:1) in the cytoplasm. Phosphatidylserine decarboxylase (n-C14:1) (EC 4.1.1.65), encoded by BN2628_RS15300.
- 1,2-Diacyl-sn-glycerol (dihexadecanoyl, n-C16:0) + ATP -> ADP + H+ + 1,2-dihexadecanoyl-sn-glycerol 3-phosphate in the cytoplasm. diacylglycerol kinase (n-C16:0) (EC 2.7.1.107), encoded by BN2628_RS12975.
- CTP + H+ + 1,2-dihexadecanoyl-sn-glycerol 3-phosphate -> CDP-1,2-dihexadecanoylglycerol + Diphosphate in the cytoplasm. CDP-diacylglycerol synthetase (n-C16:0) (EC 2.7.7.41), encoded by BN2628_RS00305.
- CDP-1,2-dihexadecanoylglycerol + L-serine -> CMP + H+ + phosphatidylserine (dihexadecanoyl, n-C16:0) in the cytoplasm. Phosphatidylserine syntase (n-C16:0) (EC 2.7.8.8), encoded by BN2628_RS15305.
- H+ + phosphatidylserine (dihexadecanoyl, n-C16:0) -> CO2 + phosphatidylethanolamine (dihexadecanoyl, n-C16:0) in the cytoplasm. Phosphatidylserine decarboxylase (n-C16:0) (EC 4.1.1.65), encoded by BN2628_RS15300.
- 1,2-Diacyl-sn-glycerol (dihexadec-9-enoyl, n-C16:1) + ATP -> ADP + H+ + 1,2-dihexadec-9-enoyl-sn-glycerol 3-phosphate in the cytoplasm. diacylglycerol kinase (n-C16:1) (EC 2.7.1.107), encoded by BN2628_RS12975.
- CTP + H+ + 1,2-dihexadec-9-enoyl-sn-glycerol 3-phosphate -> CDP-1,2-dihexadec-9-enoylglycerol + Diphosphate in the cytoplasm. CDP-diacylglycerol synthetase (n-C16:1) (EC 2.7.7.41), encoded by BN2628_RS00305.
- CDP-1,2-dihexadec-9-enoylglycerol + L-serine -> CMP + H+ + phosphatidylserine (dihexadec-9-enoyl, n-C16:1) in the cytoplasm. Phosphatidylserine syntase (n-C16:1) (EC 2.7.8.8), encoded by BN2628_RS15305.
- H+ + phosphatidylserine (dihexadec-9-enoyl, n-C16:1) -> CO2 + phosphatidylethanolamine (dihexadec-9enoyl, n-C16:1) in the cytoplasm. Phosphatidylserine decarboxylase (n-C16:1) (EC 4.1.1.65), encoded by BN2628_RS15300.
- 1,2-Diacyl-sn-glycerol (dioctadecanoyl, n-C18:0) + ATP -> ADP + H+ + 1,2-dioctadecanoyl-sn-glycerol 3-phosphate in the cytoplasm. diacylglycerol kinase (n-C18:0) (EC 2.7.1.107), encoded by BN2628_RS12975.
- H+ + 1,2-dioctadecanoyl-sn-glycerol 3-phosphate + Phosphatidylglycerol (dioctadecanoyl, n-C18:0) -> cardiolipin (tetraoctadecanoyl, n-C18:0) + H2O in the cytoplasm. cardiolipin hydrolase periplasm n C18 0, no gene assigned.
- CTP + H+ + 1,2-dioctadecanoyl-sn-glycerol 3-phosphate -> CDP-1,2-dioctadecanoylglycerol + Diphosphate in the cytoplasm. CDP-diacylglycerol synthetase (n-C18:0) (EC 2.7.7.41), encoded by BN2628_RS00305.
- CDP-1,2-dioctadecanoylglycerol + Glycerol 3-phosphate -> CMP + H+ + Phosphatidylglycerophosphate (dioctadecanoyl, n-C18:0) in the cytoplasm. Phosphatidylglycerol synthase (n-C18:0) (EC 2.7.8.5), no gene assigned.
- H2O + Phosphatidylglycerophosphate (dioctadecanoyl, n-C18:0) -> Phosphatidylglycerol (dioctadecanoyl, n-C18:0) + phosphate in the cytoplasm. phosphatidylglycerol phosphate phosphatase (n-C18:0) (EC 3.1.3.27), no gene assigned.
- CDP-1,2-dioctadecanoylglycerol + L-serine -> CMP + H+ + phosphatidylserine (dioctadecanoyl, n-C18:0) in the cytoplasm. Phosphatidylserine syntase (n-C18:0) (EC 2.7.8.8), encoded by BN2628_RS15305.
- H+ + phosphatidylserine (dioctadecanoyl, n-C18:0) -> CO2 + phosphatidylethanolamine (dioctadecanoyl, n-C18:0) in the cytoplasm. Phosphatidylserine decarboxylase (n-C18:0) (EC 4.1.1.65), encoded by BN2628_RS15300.
- 1,2-Diacyl-sn-glycerol (dioctadec-11-enoyl, n-C18:1) + ATP -> ADP + H+ + 1,2-dioctadec-11-enoyl-sn-glycerol 3-phosphate in the cytoplasm. diacylglycerol kinase (n-C18:1) (EC 2.7.1.107), encoded by BN2628_RS12975.
- sn-Glycero-3-phosphocholine + H2O -> Choline + Glycerol 3-phosphate + H+ in the cytoplasm. Glycerophosphodiester Phosphodiesterase (Glycerophosphocholine) (EC 3.1.4.2, 3.1.4.46), encoded by BN2628_RS17080 or BN2628_RS14635 or BN2628_RS04515 or BN2628_RS06040.
- Dodecanoyl-ACP (n-C12:0ACP) + Glycerol 3-phosphate -> 1-acyl-sn-glycerol 3-phosphate(2-) + acyl carrier protein in the cytoplasm. glycerol-3-phosphate acyltransferase (C12:0) (EC 2.3.1.15), encoded by BN2628_RS11625.
- 1-acyl-sn-glycerol 3-phosphate(2-) + H2O -> laurate + Glycerol 3-phosphate + H+ in the cytoplasm. Lysophospholipase L1 (2-acylglycerophosphotidate, n-C12:0) (EC 3.1.1.5), encoded by BN2628_RS03295.
- Glycerol 3-phosphate + cis-tetradec-7-enoyl-[acyl-carrier protein] (n-C14:1) -> 1-tetradec-7-enoyl-sn-glycerol 3-phosphate + acyl carrier protein in the cytoplasm. glycerol-3-phosphate acyltransferase (C14:1) (EC 2.3.1.15), encoded by BN2628_RS11625.
- 1-tetradec-7-enoyl-sn-glycerol 3-phosphate + H2O -> Glycerol 3-phosphate + H+ + tetradecenoate (n-C14:1) in the cytoplasm. Lysophospholipase L1 (2-acylglycerophosphotidate, n-C14:1) (EC 3.1.1.5), encoded by BN2628_RS03295.
- Glycerol 3-phosphate + Palmitoyl-ACP (n-C16:0ACP) -> 1-hexadecanoyl-sn-glycerol 3-phosphate + acyl carrier protein in the cytoplasm. glycerol-3-phosphate acyltransferase (C16:0) (EC 2.3.1.15), encoded by BN2628_RS11625.
- 1-hexadecanoyl-sn-glycerol 3-phosphate + H2O -> Glycerol 3-phosphate + H+ + Hexadecanoate (n-C16:0) in the cytoplasm. Lysophospholipase L1 (2-acylglycerophosphotidate, n-C16:0) (EC 3.1.1.5), encoded by BN2628_RS03295.
- Glycerol 3-phosphate + NAD+ <-> Dihydroxyacetone phosphate + H+ + NADH in the cytoplasm. Glycerol-3-Phosphate Dehydrogenase (NAD) (EC 1.1.1.94), encoded by BN2628_RS09370.
- Dihydroxyacetone phosphate + H2O -> glycerone + phosphate in the cytoplasm. Alkaline Phosphatase (EC 3.1.3.1), encoded by BN2628_RS04435 or BN2628_RS11235 or BN2628_RS05820 or BN2628_RS13110.
- Glycerol 3-phosphate + NADP+ -> Dihydroxyacetone phosphate + H+ + NADPH in the cytoplasm. glycerol-3-phosphate dehydrogenase (NADP) (EC 1.1.1.94), encoded by BN2628_RS09370.
- Glycerophosphoserine + H2O -> Glycerol 3-phosphate + H+ + L-serine in the cytoplasm. Glycerophosphodiester phosphodiesterase (Glycerophosphoserine) (EC 3.1.4.46), encoded by BN2628_RS04515 or BN2628_RS06040 or BN2628_RS17080 or BN2628_RS14635.
- CDP-1,2-dianteisopentadecanoylglycerol (12-methyl-tetradecanoyl, anteiso-C15) + L-serine -> CMP + H+ + Phosphatidylserine (12-methyl-tetradecanoyl, anteiso-C15) in the cytoplasm. anteisopentadecanoyl-CDPdiacylglycerol-serine O-phosphatidyltransferase (EC 2.7.8.8), encoded by BN2628_RS15305.
- H+ + Phosphatidylserine (12-methyl-tetradecanoyl, anteiso-C15) -> CO2 + Phosphatidylethanolamine (12-methyl-tetradecanoyl, anteiso-C15) in the cytoplasm. anteisopentadecanoyl-phosphatidylserine decarboxylase (EC 4.1.1.65), encoded by BN2628_RS15300.
- CDP-1,2-dianteisoheptadecanoylglycerol (14-methyl-hexadecanoyl, anteiso-C17) + L-serine -> CMP + H+ + Phosphatidylserine (14-methyl-hexadecanoyl, anteiso-C17) in the cytoplasm. anteisoheptadecanoyl-CDPdiacylglycerol-serine O-phosphatidyltransferase (EC 2.7.8.8), encoded by BN2628_RS15305.
- H+ + Phosphatidylserine (14-methyl-hexadecanoyl, anteiso-C17) -> CO2 + Phosphatidylethanolamine (14-methyl-hexadecanoyl, anteiso-C17) in the cytoplasm. anteisoheptadecanoyl-phosphatidylserine decarboxylase (EC 4.1.1.65), encoded by BN2628_RS15300.
- CDP-1,2-diisotetradecanoylglycerol (12-methyl-tridecanoyl, iso-C14) + L-serine -> CMP + H+ + Phosphatidylserine (12-methyl-tridecanoyl, iso-C14) in the cytoplasm. isotetradecanoyl-CDPdiacylglycerol-serine O-phosphatidyltransferase (EC 2.7.8.8), encoded by BN2628_RS15305.
- H+ + Phosphatidylserine (12-methyl-tridecanoyl, iso-C14) -> CO2 + Phosphatidylethanolamine (12-methyl-tridecanoyl, iso-C14) in the cytoplasm. isotetradecanoyl-phosphatidylserine decarboxylase (EC 4.1.1.65), encoded by BN2628_RS15300.
- CDP-1,2-diisopentadecanoylglycerol (13-methyl-tetradecanoyl, iso-C15) + L-serine -> CMP + H+ + Phosphatidylserine (13-methyl-tetradecanoyl, iso-C15) in the cytoplasm. isopentadecanoyl-CDPdiacylglycerol-serine O-phosphatidyltransferase (EC 2.7.8.8), encoded by BN2628_RS15305.
- H+ + Phosphatidylserine (13-methyl-tetradecanoyl, iso-C15) -> CO2 + Phosphatidylethanolamine (13-methyl-tetradecanoyl, iso-C15) in the cytoplasm. isopentadecanoyl-phosphatidylserine decarboxylase (EC 4.1.1.65), encoded by BN2628_RS15300.
- CDP-1,2-diisohexadecanoylglycerol (14-methyl-pentadecanoyl, iso-C16) + L-serine -> CMP + H+ + Phosphatidylserine (14-methyl-pentadecanoyl, iso-C16) in the cytoplasm. isohexadecanoyl-CDPdiacylglycerol-serine O-phosphatidyltransferase (EC 2.7.8.8), encoded by BN2628_RS15305.
- H+ + Phosphatidylserine (14-methyl-pentadecanoyl, iso-C16) -> CO2 + Phosphatidylethanolamine (14-methyl-pentadecanoyl, iso-C16) in the cytoplasm. isohexadecanoyl-phosphatidylserine decarboxylase (EC 4.1.1.65), encoded by BN2628_RS15300.
- CDP-1,2-diisoheptadecanoylglycerol (15-methyl-hexadecanoyl, iso-C17) + L-serine -> CMP + H+ + Phosphatidylserine (15-methyl-hexadecanoyl, iso-C17) in the cytoplasm. isoheptadecanoyl-CDPdiacylglycerol-serine O-phosphatidyltransferase (EC 2.7.8.8), encoded by BN2628_RS15305.
- H+ + Phosphatidylserine (15-methyl-hexadecanoyl, iso-C17) -> CO2 + Phosphatidylethanolamine (15-methyl-hexadecanoyl, iso-C17) in the cytoplasm. isoheptadecanoyl-phosphatidylserine decarboxylase (EC 4.1.1.65), encoded by BN2628_RS15300.
- 1,2-Dianteisoheptadecanoyl-sn-glycerol + ATP -> ADP + H+ + 1,2-dianteisoheptadecanoyl-sn-glycerol 3-phosphate (14-methyl-hexadecanoyl, anteiso-C17) in the cytoplasm. anteisoheptadecanoyl-Diacylglycerol kinase (EC 2.7.1.107), encoded by BN2628_RS12975.
- CTP + H+ + 1,2-dianteisoheptadecanoyl-sn-glycerol 3-phosphate (14-methyl-hexadecanoyl, anteiso-C17) -> CDP-1,2-dianteisoheptadecanoylglycerol (14-methyl-hexadecanoyl, anteiso-C17) + Diphosphate in the cytoplasm. anteisoheptadecanoyl-phosphatidate cytidylyltransferase (EC 2.7.7.41), encoded by BN2628_RS00305.
- 1,2-Dianteisopentadecanoyl-sn-glycerol + ATP -> ADP + H+ + 1,2-dianteisopentadecanoyl-sn-glycerol 3-phosphate (12-methyl-tetradecanoyl, anteiso-C15) in the cytoplasm. anteisopentadecanoyl-Diacylglycerol kinase (EC 2.7.1.107), encoded by BN2628_RS12975.
- CTP + H+ + 1,2-dianteisopentadecanoyl-sn-glycerol 3-phosphate (12-methyl-tetradecanoyl, anteiso-C15) -> CDP-1,2-dianteisopentadecanoylglycerol (12-methyl-tetradecanoyl, anteiso-C15) + Diphosphate in the cytoplasm. anteisopentadecanoyl-phosphatidate cytidylyltransferase (EC 2.7.7.41), encoded by BN2628_RS00305.
- 1,2-Diisoheptadecanoyl-sn-glycerol + ATP -> ADP + H+ + 1,2-diisoheptadecanoyl-sn-glycerol 3-phosphate (15-methyl-hexadecanoyl, iso-C17) in the cytoplasm. isoheptadecanoyl-Diacylglycerol kinase (EC 2.7.1.107), encoded by BN2628_RS12975.
- CTP + H+ + 1,2-diisoheptadecanoyl-sn-glycerol 3-phosphate (15-methyl-hexadecanoyl, iso-C17) -> CDP-1,2-diisoheptadecanoylglycerol (15-methyl-hexadecanoyl, iso-C17) + Diphosphate in the cytoplasm. isoheptadecanoyl-phosphatidate cytidylyltransferase (EC 2.7.7.41), encoded by BN2628_RS00305.
- 1,2-Diisohexadecanoyl-sn-glycerol + ATP -> ADP + H+ + 1,2-diisohexadecanoyl-sn-glycerol 3-phosphate (14-methyl-pentadecanoyl, iso-C16) in the cytoplasm. isohexadecanoyl-Diacylglycerol kinase (EC 2.7.1.107), encoded by BN2628_RS12975.
- CTP + H+ + 1,2-diisohexadecanoyl-sn-glycerol 3-phosphate (14-methyl-pentadecanoyl, iso-C16) -> CDP-1,2-diisohexadecanoylglycerol (14-methyl-pentadecanoyl, iso-C16) + Diphosphate in the cytoplasm. isohexadecanoyl-phosphatidate cytidylyltransferase (EC 2.7.7.41), encoded by BN2628_RS00305.
- 1,2-Diisopentadecanoyl-sn-glycerol + ATP -> ADP + H+ + 1,2-diisopentadecanoyl-sn-glycerol 3-phosphate (13-methyl-tetradecanoyl, iso-C15) in the cytoplasm. isopentadecanoyl-Diacylglycerol kinase (EC 2.7.1.107), encoded by BN2628_RS12975.
- CTP + H+ + 1,2-diisopentadecanoyl-sn-glycerol 3-phosphate (13-methyl-tetradecanoyl, iso-C15) -> CDP-1,2-diisopentadecanoylglycerol (13-methyl-tetradecanoyl, iso-C15) + Diphosphate in the cytoplasm. isopentadecanoyl-phosphatidate cytidylyltransferase (EC 2.7.7.41), encoded by BN2628_RS00305.
- 1,2-Diisotetradecanoyl-sn-glycerol + ATP -> ADP + H+ + 1,2-diisotetradecanoyl-sn-glycerol 3-phosphate (12-methyl-tridecanoyl, iso-C14) in the cytoplasm. isotetradecanoyl-Diacylglycerol kinase (EC 2.7.1.107), encoded by BN2628_RS12975.
- CTP + H+ + 1,2-diisotetradecanoyl-sn-glycerol 3-phosphate (12-methyl-tridecanoyl, iso-C14) -> CDP-1,2-diisotetradecanoylglycerol (12-methyl-tridecanoyl, iso-C14) + Diphosphate in the cytoplasm. isotetradecanoyl-phosphatidate cytidylyltransferase (EC 2.7.7.41), encoded by BN2628_RS00305.
- 1-tetradecanoyl-sn-glycerol 3-phosphate + H2O -> Glycerol 3-phosphate + H+ + tetradecanoate (n-C14:0) in the cytoplasm. Lysophospholipase L1 (2-acylglycerophosphotidate, n-C14:0) (EC 3.1.1.5), encoded by BN2628_RS03295.
- 1-hexadec-9-enoyl-sn-glycerol 3-phosphate + H2O -> Glycerol 3-phosphate + H+ + Hexadecenoate (n-C16:1) in the cytoplasm. Lysophospholipase L1 (2-acylglycerophosphotidate, n-C16:1) (EC 3.1.1.5), encoded by BN2628_RS03295.
- 1-octadecanoyl-sn-glycerol 3-phosphate + H2O -> Glycerol 3-phosphate + H+ + octadecanoate (n-C18:0) in the cytoplasm. Lysophospholipase L1 (2-acylglycerophosphotidate, n-C18:0) (EC 3.1.1.5), encoded by BN2628_RS03295.
- 1-octadec-11-enoyl-sn-glycerol 3-phosphate + H2O -> Glycerol 3-phosphate + H+ + octadecenoate (n-C18:1) in the cytoplasm. Lysophospholipase L1 (2-acylglycerophosphotidate, n-C18:1) (EC 3.1.1.5), encoded by BN2628_RS03295.
- 1-Acyl-sn-glycero-3-phosphoethanolamine (n-C12:0) + H2O -> laurate + sn-Glycero-3-phosphoethanolamine + H+ in the cytoplasm. Lysophospholipase L1 (2-acylglycerophosphoethanolamine, n-C12:0) (EC 3.1.1.5), encoded by BN2628_RS03295.
- sn-Glycero-3-phosphoethanolamine + H2O -> Ethanolamine + Glycerol 3-phosphate + H+ in the cytoplasm. Glycerophosphodiester phosphodiesterase (Glycerophosphoethanolamine) (EC 3.1.4.46), encoded by BN2628_RS04515 or BN2628_RS06040 or BN2628_RS17080 or BN2628_RS14635.
- 1-Acyl-sn-glycero-3-phosphoethanolamine (n-C14:0) + H2O -> sn-Glycero-3-phosphoethanolamine + H+ + tetradecanoate (n-C14:0) in the cytoplasm. Lysophospholipase L1 (2-acylglycerophosphoethanolamine, n-C14:0) (EC 3.1.1.5), encoded by BN2628_RS03295.
- 1-Acyl-sn-glycero-3-phosphoethanolamine (n-C14:1) + H2O -> sn-Glycero-3-phosphoethanolamine + H+ + tetradecenoate (n-C14:1) in the cytoplasm. Lysophospholipase L1 (2-acylglycerophosphoethanolamine, n-C14:1) (EC 3.1.1.5), encoded by BN2628_RS03295.
- 1-Acyl-sn-glycero-3-phosphoethanolamine (n-C16:0) + H2O -> sn-Glycero-3-phosphoethanolamine + H+ + Hexadecanoate (n-C16:0) in the cytoplasm. Lysophospholipase L1 (2-acylglycerophosphoethanolamine, n-C16:0) (EC 3.1.1.5), encoded by BN2628_RS03295.
- 1-Acyl-sn-glycero-3-phosphoethanolamine (n-C16:1) + H2O -> sn-Glycero-3-phosphoethanolamine + H+ + Hexadecenoate (n-C16:1) in the cytoplasm. Lysophospholipase L1 (2-acylglycerophosphoethanolamine, n-C16:1) (EC 3.1.1.5), encoded by BN2628_RS03295.
- 1-Acyl-sn-glycero-3-phosphoethanolamine (n-C18:0) + H2O -> sn-Glycero-3-phosphoethanolamine + H+ + octadecanoate (n-C18:0) in the cytoplasm. Lysophospholipase L1 (2-acylglycerophosphoethanolamine, n-C18:0) (EC 3.1.1.5), encoded by BN2628_RS03295.
- 1-Acyl-sn-glycero-3-phosphoethanolamine (n-C18:1) + H2O -> sn-Glycero-3-phosphoethanolamine + H+ + octadecenoate (n-C18:1) in the cytoplasm. Lysophospholipase L1 (2-acylglycerophosphoethanolamine, n-C18:1) (EC 3.1.1.5), encoded by BN2628_RS03295.
- 1-Acyl-sn-glycero-3-phosphoglycerol (n-C12:0) + H2O -> laurate + Glycerophosphoglycerol + H+ in the cytoplasm. Lysophospholipase L1 (2-acylglycerophosphoglycerol, n-C12:0) (EC 3.1.1.5), encoded by BN2628_RS03295.
- Glycerophosphoglycerol + H2O -> Glycerol 3-phosphate + Glycerol + H+ in the cytoplasm. Glycerophosphodiester phosphodiesterase (Glycerophosphoglycerol) (EC 3.1.4.46), encoded by BN2628_RS17080 or BN2628_RS14635 or BN2628_RS04515 or BN2628_RS06040.
- 1-Acyl-sn-glycero-3-phosphoglycerol (n-C14:0) + H2O -> Glycerophosphoglycerol + H+ + tetradecanoate (n-C14:0) in the cytoplasm. Lysophospholipase L1 (2-acylglycerophosphoglycerol, n-C14:0) (EC 3.1.1.5), encoded by BN2628_RS03295.
- 1-Acyl-sn-glycero-3-phosphoglycerol (n-C14:1) + H2O -> Glycerophosphoglycerol + H+ + tetradecenoate (n-C14:1) in the cytoplasm. Lysophospholipase L1 (2-acylglycerophosphoglycerol, n-C14:1) (EC 3.1.1.5), encoded by BN2628_RS03295.
- 1-Acyl-sn-glycero-3-phosphoglycerol (n-C16:0) + H2O -> Glycerophosphoglycerol + H+ + Hexadecanoate (n-C16:0) in the cytoplasm. Lysophospholipase L1 (2-acylglycerophosphoglycerol, n-C16:0) (EC 3.1.1.5), encoded by BN2628_RS03295.
- 1-Acyl-sn-glycero-3-phosphoglycerol (n-C16:1) + H2O -> Glycerophosphoglycerol + H+ + Hexadecenoate (n-C16:1) in the cytoplasm. Lysophospholipase L1 (2-acylglycerophosphoglycerol, n-C16:1) (EC 3.1.1.5), encoded by BN2628_RS03295.
- 1-Acyl-sn-glycero-3-phosphoglycerol (n-C18:0) + H2O -> Glycerophosphoglycerol + H+ + octadecanoate (n-C18:0) in the cytoplasm. Lysophospholipase L1 (2-acylglycerophosphoglycerol, n-C18:0) (EC 3.1.1.5), encoded by BN2628_RS03295.
- 1-Acyl-sn-glycero-3-phosphoglycerol (n-C18:1) + H2O -> Glycerophosphoglycerol + H+ + octadecenoate (n-C18:1) in the cytoplasm. Lysophospholipase L1 (2-acylglycerophosphoglycerol, n-C18:1) (EC 3.1.1.5), encoded by BN2628_RS03295.
- 2-dodecanoyl-sn-glycerol 3-phosphate + H2O -> laurate + Glycerol 3-phosphate + 2 H+ in the cytoplasm. Lysophospholipase L2 (2-acylglycerophosphotidate, n-C12:0) (EC 3.1.1.5), encoded by BN2628_RS03295.
- 2-tetradecanoyl-sn-glycerol 3-phosphate + H2O -> Glycerol 3-phosphate + 2 H+ + tetradecanoate (n-C14:0) in the cytoplasm. Lysophospholipase L2 (2-acylglycerophosphotidate, n-C14:0) (EC 3.1.1.5), encoded by BN2628_RS03295.
- 2-tetradec-7-enoyl-sn-glycerol 3-phosphate + H2O -> Glycerol 3-phosphate + 2 H+ + tetradecenoate (n-C14:1) in the cytoplasm. Lysophospholipase L2 (2-acylglycerophosphotidate, n-C14:1) (EC 3.1.1.5), encoded by BN2628_RS03295.
- 2-hexadecanoyl-sn-glycerol 3-phosphate + H2O -> Glycerol 3-phosphate + 2 H+ + Hexadecanoate (n-C16:0) in the cytoplasm. Lysophospholipase L2 (2-acylglycerophosphotidate, n-C16:0) (EC 3.1.1.5), encoded by BN2628_RS03295.
- 2-hexadec-9-enoyl-sn-glycerol 3-phosphate + H2O -> Glycerol 3-phosphate + 2 H+ + Hexadecenoate (n-C16:1) in the cytoplasm. Lysophospholipase L2 (2-acylglycerophosphotidate, n-C16:1) (EC 3.1.1.5), encoded by BN2628_RS03295.
- 2-octadecanoyl-sn-glycerol 3-phosphate + H2O -> Glycerol 3-phosphate + 2 H+ + octadecanoate (n-C18:0) in the cytoplasm. Lysophospholipase L2 (2-acylglycerophosphotidate, n-C18:0) (EC 3.1.1.5), encoded by BN2628_RS03295.
- 2-octadec-11-enoyl-sn-glycerol 3-phosphate + H2O -> Glycerol 3-phosphate + 2 H+ + octadecenoate (n-C18:1) in the cytoplasm. Lysophospholipase L2 (2-acylglycerophosphotidate, n-C18:1) (EC 3.1.1.5), encoded by BN2628_RS03295.
- 2-Acyl-sn-glycero-3-phosphoethanolamine (n-C12:0) + H2O -> laurate + sn-Glycero-3-phosphoethanolamine + H+ in the cytoplasm. Lysophospholipase L2 (2-acylglycerophosphoethanolamine, n-C12:0) (EC 3.1.1.5), encoded by BN2628_RS03295.
- 2-Acyl-sn-glycero-3-phosphoethanolamine (n-C14:0) + H2O -> sn-Glycero-3-phosphoethanolamine + H+ + tetradecanoate (n-C14:0) in the cytoplasm. Lysophospholipase L2 (2-acylglycerophosphoethanolamine, n-C14:0) (EC 3.1.1.5), encoded by BN2628_RS03295.
- 2-Acyl-sn-glycero-3-phosphoethanolamine (n-C14:1) + H2O -> sn-Glycero-3-phosphoethanolamine + H+ + tetradecenoate (n-C14:1) in the cytoplasm. Lysophospholipase L2 (2-acylglycerophosphoethanolamine, n-C14:1) (EC 3.1.1.5), encoded by BN2628_RS03295.
- 2-Acyl-sn-glycero-3-phosphoethanolamine (n-C16:0) + H2O -> sn-Glycero-3-phosphoethanolamine + H+ + Hexadecanoate (n-C16:0) in the cytoplasm. Lysophospholipase L2 (2-acylglycerophosphoethanolamine, n-C16:0) (EC 3.1.1.5), encoded by BN2628_RS03295.
- 2-Acyl-sn-glycero-3-phosphoethanolamine (n-C16:1) + H2O -> sn-Glycero-3-phosphoethanolamine + H+ + Hexadecenoate (n-C16:1) in the cytoplasm. Lysophospholipase L2 (2-acylglycerophosphoethanolamine, n-C16:1) (EC 3.1.1.5), encoded by BN2628_RS03295.
- 2-Acyl-sn-glycero-3-phosphoethanolamine (n-C18:0) + H2O -> sn-Glycero-3-phosphoethanolamine + H+ + octadecanoate (n-C18:0) in the cytoplasm. Lysophospholipase L2 (2-acylglycerophosphoethanolamine, n-C18:0) (EC 3.1.1.5), encoded by BN2628_RS03295.
- 2-Acyl-sn-glycero-3-phosphoethanolamine (n-C18:1) + H2O -> sn-Glycero-3-phosphoethanolamine + H+ + octadecenoate (n-C18:1) in the cytoplasm. Lysophospholipase L2 (2-acylglycerophosphoethanolamine, n-C18:1) (EC 3.1.1.5), encoded by BN2628_RS03295.
- 2-Acyl-sn-glycero-3-phosphoglycerol (n-C12:0) + H2O -> laurate + Glycerophosphoglycerol + H+ in the cytoplasm. Lysophospholipase L2 (2-acylglycerophosphoglycerol, n-C12:0) (EC 3.1.1.5), encoded by BN2628_RS03295.
- 2-Acyl-sn-glycero-3-phosphoglycerol (n-C14:0) + H2O -> Glycerophosphoglycerol + H+ + tetradecanoate (n-C14:0) in the cytoplasm. Lysophospholipase L2 (2-acylglycerophosphoglycerol, n-C14:0) (EC 3.1.1.5), encoded by BN2628_RS03295.
- 2-Acyl-sn-glycero-3-phosphoglycerol (n-C14:1) + H2O -> Glycerophosphoglycerol + H+ + tetradecenoate (n-C14:1) in the cytoplasm. Lysophospholipase L2 (2-acylglycerophosphoglycerol, n-C14:1) (EC 3.1.1.5), encoded by BN2628_RS03295.
- 2-Acyl-sn-glycero-3-phosphoglycerol (n-C16:0) + H2O -> Glycerophosphoglycerol + H+ + Hexadecanoate (n-C16:0) in the cytoplasm. Lysophospholipase L2 (2-acylglycerophosphoglycerol, n-C16:0) (EC 3.1.1.5), encoded by BN2628_RS03295.
- 2-Acyl-sn-glycero-3-phosphoglycerol (n-C16:1) + H2O -> Glycerophosphoglycerol + H+ + Hexadecenoate (n-C16:1) in the cytoplasm. Lysophospholipase L2 (2-acylglycerophosphoglycerol, n-C16:1) (EC 3.1.1.5), encoded by BN2628_RS03295.
- 2-Acyl-sn-glycero-3-phosphoglycerol (n-C18:0) + H2O -> Glycerophosphoglycerol + H+ + octadecanoate (n-C18:0) in the cytoplasm. Lysophospholipase L2 (2-acylglycerophosphoglycerol, n-C18:0) (EC 3.1.1.5), encoded by BN2628_RS03295.
- 2-Acyl-sn-glycero-3-phosphoglycerol (n-C18:1) + H2O -> Glycerophosphoglycerol + H+ + octadecenoate (n-C18:1) in the cytoplasm. Lysophospholipase L2 (2-acylglycerophosphoglycerol, n-C18:1) (EC 3.1.1.5), encoded by BN2628_RS03295.
- Acetoacetyl-ACP + CO2 + CoA -> Acetyl-CoA + H+ + Malonyl-[acyl-carrier protein] in the cytoplasm. Malonyl-ACP synthase, encoded by BN2628_RS05090 or BN2628_RS00720.